Secondary metabolism > terpenoids > carotenoid biosynthesis > apocarotenoids > zaxinone synthase (ZAS)
Aegilops tauschii, MapMan bin assignment (PLAZA 5.0)

Identifier: 9.1.6.3.3
Parent bin: Secondary metabolism > terpenoids > carotenoid biosynthesis > apocarotenoids

Genes assigned to this bin (1):
- AET4Gv20725200
